# Aldosterone synthesis and secretion - Prionailurus viverrinus (fishing cat)
KEGG pathway pviv04925
Organism: Prionailurus viverrinus (fishing cat) (Eukaryotes > Animals > Mammals > Carnivora)
The steps and any description are KEGG's general ones. This genome's genes are matched to them by orthology.
Class: Organismal Systems > Endocrine system

Aldosterone is a steroid hormone synthesized in and secreted from the outer layer of the adrenal cortex, the zona glomerulosa. Aldosterone plays an important role in the regulation of systemic blood pressure through the absorption of sodium and water. Angiotensin II (Ang II), potassium (K+) and adrenocorticotropin (ACTH) are the main extracellular stimuli which regulate aldosterone secretion. These physiological agonists all converge on two major intracellular signaling pathways: calcium (Ca2+) mobilization and an increase in cAMP production. The increase in cytosolic calcium levels activates calcium/calmodulin- dependent protein kinases (CaMK), and the increased cAMP levels stimulate the activity of cAMP-dependent protein kinase, or protein kinase A (PKA). The activated CaMK, and possibly PKA, activates transcription factors (NURR1 and NGF1B, CREB) to induce StAR and CYP11B2 expression, the early and late rate- limiting steps in aldosterone biosynthesis, respectively, thereby stimulating aldosterone secretion.

Interactions and regulation (reference wiring, genes placed by orthology):
* AGT activates AGTR1.
* AGTR1 activates GNAQ/GNA11.
* GNAQ/GNA11 activates PLCB4 group (PLCB4, PLCB1, PLCB2, PLCB3).
* PLCB4 group activates D-myo-Inositol 1,4,5-trisphosphate and Diacylglycerol.
* PLCB4 group indirectly inhibits KCNK3/KCNK9.
* D-myo-Inositol 1,4,5-trisphosphate activates ITPR1/ITPR2/ITPR3.
* Diacylglycerol activates PRKCA group (PRKCA, PRKCB, PRKCG, PRKCE).
* PRKCA group acts indirectly on PRKD2/PRKD3/PRKD1 (phosphorylation).
* PRKD2/PRKD3/PRKD1 activates the complex of ATF1 + CREB1 group (CREB1, ATF2, ATF4, CREB3L1, CREB3L2, CREB3, CREB3L4, CREB3L3, CREB5, ATF6B) by phosphorylation.
* Calcium cation activates CALM3 group (CALM3, CALM2, CALM1, CALML4, CALML6, 125170921 [CALM], 125171182 [CALM]).
* CALM3 group activates CAMK1G group (CAMK1G, CAMK1, CAMK1D, CAMK2G, CAMK2B, CAMK2D, CAMK2A, CAMK4).
* CAMK1G group activates the complex of ATF1 + CREB1 group by phosphorylation.
* NR4A2 induces expression of STAR.
* NR4A1 induces expression of STAR.
* CREB1 group induces expression of STAR.
* POMC is linked to MC2R (relation type not given).
* MC2R activates GNAS/125161530 [GNAS].
* GNAS/125161530 [GNAS] activates ADCY1 group (ADCY1, ADCY2, ADCY3, ADCY4, ADCY5, ADCY6, ADCY7, ADCY8, ADCY9).
* ADCY1 group activates 3',5'-Cyclic AMP.
* 3',5'-Cyclic AMP activates PRKACA/PRKACB.
* PRKACA/PRKACB activates the complex of ATF1 + CREB1 group by phosphorylation.
* NPPA activates NPR1.
* NPR1 activates 3',5'-Cyclic GMP.
* 3',5'-Cyclic GMP activates PDE2A.

Genes:
* 125171536: 3 beta-hydroxysteroid dehydrogenase/Delta 5-->4-isomerase [K00070; EC 1.1.1.145, 5.3.3.1]
* 125168566: cholesterol side-chain cleavage enzyme, mitochondrial isoform X1 [K00498; EC 1.14.15.6]
* 125166105: steroid 21-hydroxylase [K00513; EC 1.14.14.16]
* ATP1A3 (125153682): sodium/potassium-transporting ATPase subunit alpha-3 [K01539; EC 7.2.2.13]
* 125155526: sodium/potassium-transporting ATPase subunit alpha-2 [K01539; EC 7.2.2.13]
* ATP1A4 (125155609): sodium/potassium-transporting ATPase subunit alpha-4 isoform X1 [K01539; EC 7.2.2.13]
* ATP1A1 (125172328): sodium/potassium-transporting ATPase subunit alpha-1 isoform X1 [K01539; EC 7.2.2.13]
* ATP1B2 (125151406): sodium/potassium-transporting ATPase subunit beta-2 [K01540]
* ATP1B1 (125154991): sodium/potassium-transporting ATPase subunit beta-1 [K01540]
* ATP1B4 (125157437): protein ATP1B4 isoform X1 [K01540]
* ATP1B3 (125175119): sodium/potassium-transporting ATPase subunit beta-3 [K01540]
* CALM3 (125153015): calmodulin-3 [K02183]
* CALM2 (125162422): calmodulin-2 [K02183]
* CALM1 (125168195): calmodulin-1 [K02183]
* CALML4 (125168883): LOW QUALITY PROTEIN: calmodulin-like protein 4 [K02183]
* 125170921: calmodulin-like [K02183]
* 125171182: calmodulin-like protein 3 [K02183]
* CALML6 (125174053): LOW QUALITY PROTEIN: calmodulin-like protein 6 [K02183]
* PRKCA (125151135): protein kinase C alpha type [K02677; EC 2.7.11.13]
* AGTR1 (125175752): type-1 angiotensin II receptor [K04166]
* MC2R (125149571): adrenocorticotropic hormone receptor [K04200]
* PRKACA (125160305): cAMP-dependent protein kinase catalytic subunit alpha isoform X1 [K04345; EC 2.7.11.11]
* PRKACB (125172461): cAMP-dependent protein kinase catalytic subunit beta isoform X1 [K04345; EC 2.7.11.11]
* ATF4 (125169892): cyclic AMP-dependent transcription factor ATF-4 [K04374]
* ATF2 (125172214): cyclic AMP-dependent transcription factor ATF-2 isoform X1 [K04450]
* NR4A1 (125170795): nuclear receptor subfamily 4 group A member 1 [K04465]
* CAMK2G (125147418): calcium/calmodulin-dependent protein kinase type II subunit gamma isoform X1 [K04515; EC 2.7.11.17]
* CAMK2B (125160440): calcium/calmodulin-dependent protein kinase type II subunit beta isoform X1 [K04515; EC 2.7.11.17]
* CAMK2D (125163373): calcium/calmodulin-dependent protein kinase type II subunit delta isoform X1 [K04515; EC 2.7.11.17]
* CAMK2A (125171549): calcium/calmodulin-dependent protein kinase type II subunit alpha [K04515; EC 2.7.11.17]
* 125161530: neuroendocrine secretory protein 55 [K04632]
* GNAS (125161813): guanine nucleotide-binding protein G(s) subunit alpha isoforms XLas isoform X1 [K04632]
* GNAQ (125150317): guanine nucleotide-binding protein G(q) subunit alpha [K04634]
* GNA11 (125155799): guanine nucleotide-binding protein subunit alpha-11 [K04635]
* CACNA1C (125170417): voltage-dependent L-type calcium channel subunit alpha-1C isoform X1 [K04850]
* CACNA1D (125160941): voltage-dependent L-type calcium channel subunit alpha-1D isoform X1 [K04851]
* CACNA1F (125157244): voltage-dependent L-type calcium channel subunit alpha-1F isoform X1 [K04853]
* CACNA1G (125151936): voltage-dependent calcium channel T type alpha-1G [K04854]
* CACNA1H (125154373): voltage-dependent calcium channel T type alpha-1H [K04855]
* CACNA1I (125169711): voltage-dependent calcium channel T type alpha-1I [K04856]
* CACNA1S (125155193): voltage-dependent L-type calcium channel subunit alpha-1S [K04857]
* KCNK3 (125162676): potassium channel subfamily K member 3 [K04914]
* KCNK9 (125156654): potassium channel subfamily K member 9 [K04919]
* ITPR1 (125160881): inositol 1,4,5-triphosphate receptor type 1 [K04958]
* ITPR2 (125169550): inositol 1,4,5-triphosphate receptor type 2 [K04959]
* ITPR3 (125165400): inositol 1,4,5-triphosphate receptor type 3 [K04960]
* KCNJ5 (125147219): potassium inwardly-rectifying channel subfamily J member 5 [K04999]
* POMC (125162078): pro-opiomelanocortin [K05228]
* ATP2B2 (125150942): plasma membrane calcium-transporting ATPase 2 isoform X1 [K05850; EC 7.2.2.10]
* ATP2B4 (125155174): plasma membrane calcium-transporting ATPase 4 isoform X1 [K05850; EC 7.2.2.10]
* ATP2B3 (125159311): plasma membrane calcium-transporting ATPase 3 isoform X1 [K05850; EC 7.2.2.10]
* ATP2B1 (125169923): plasma membrane calcium-transporting ATPase 1 isoform X1 [K05850; EC 7.2.2.10]
* PLCB4 (125162218): 1-phosphatidylinositol 4,5-bisphosphate phosphodiesterase beta-4 isoform X1 [K05858; EC 3.1.4.11]
* PLCB1 (125162435): 1-phosphatidylinositol 4,5-bisphosphate phosphodiesterase beta-1 isoform X1 [K05858; EC 3.1.4.11]
* PLCB2 (125167322): 1-phosphatidylinositol 4,5-bisphosphate phosphodiesterase beta-2 isoform X1 [K05858; EC 3.1.4.11]
* PLCB3 (125177240): 1-phosphatidylinositol 4,5-bisphosphate phosphodiesterase beta-3 isoform X1 [K05858; EC 3.1.4.11]
* CAMK4 (125161805): calcium/calmodulin-dependent protein kinase type IV isoform X1 [K05869; EC 2.7.11.17]
* CREB1 (125173452): cyclic AMP-responsive element-binding protein 1 isoform X1 [K05870]
* PRKD2 (125152794): serine/threonine-protein kinase D2 isoform X1 [K06070; EC 2.7.11.13]
* PRKD3 (125163060): serine/threonine-protein kinase D3 [K06070; EC 2.7.11.13]
* PRKD1 (125168012): serine/threonine-protein kinase D1 isoform X1 [K06070; EC 2.7.11.13]
* LIPE (125152692): LOW QUALITY PROTEIN: hormone-sensitive lipase [K07188; EC 3.1.1.79]
* ADCY1 (125160918): adenylate cyclase type 1 [K08041; EC 4.6.1.1]
* ADCY2 (125170902): adenylate cyclase type 2 isoform X1 [K08042; EC 4.6.1.1]
* ADCY3 (125162135): adenylate cyclase type 3 isoform X1 [K08043; EC 4.6.1.1]
* ADCY4 (125167442): adenylate cyclase type 4 isoform X1 [K08044; EC 4.6.1.1]
* ADCY5 (125174584): adenylate cyclase type 5 [K08045; EC 4.6.1.1]
* ADCY6 (125171196): adenylate cyclase type 6 isoform X1 [K08046; EC 4.6.1.1]
* ADCY7 (125153013): adenylate cyclase type 7 isoform X1 [K08047; EC 4.6.1.1]
* ADCY8 (125156381): adenylate cyclase type 8 [K08048; EC 4.6.1.1]
* ADCY9 (125154541): adenylate cyclase type 9 [K08049; EC 4.6.1.1]
* NR4A2 (125173396): nuclear receptor subfamily 4 group A member 2 isoform X1 [K08558]
* CAMK1G (125155429): calcium/calmodulin-dependent protein kinase type 1G [K08794; EC 2.7.11.17]
* CAMK1 (125160741): calcium/calmodulin-dependent protein kinase type 1 isoform X1 [K08794; EC 2.7.11.17]
* CAMK1D (125169863): calcium/calmodulin-dependent protein kinase type 1D isoform X1 [K08794; EC 2.7.11.17]
* CREB5 (125161255): cyclic AMP-responsive element-binding protein 5 isoform X1 [K09047]
* CREB3L1 (125146741): cyclic AMP-responsive element-binding protein 3-like protein 1 [K09048]
* CREB3L2 (125148303): cyclic AMP-responsive element-binding protein 3-like protein 2 isoform X1 [K09048]
* CREB3 (125150367): cyclic AMP-responsive element-binding protein 3 [K09048]
* CREB3L4 (125155795): cyclic AMP-responsive element-binding protein 3-like protein 4 [K09048]
* CREB3L3 (125160384): cyclic AMP-responsive element-binding protein 3-like protein 3 isoform X1 [K09048]
* ATF6B (125166104): cyclic AMP-dependent transcription factor ATF-6 beta isoform X1 [K09049]
* ATF1 (125170068): cyclic AMP-dependent transcription factor ATF-1 isoform X1 [K09053]
* AGT (125148153): angiotensinogen [K09821]
* NPR1 (125155033): atrial natriuretic peptide receptor 1 isoform X1 [K12323; EC 4.6.1.2]
* NPPA (125171797): natriuretic peptides A [K12334]
* LDLR (125160845): low-density lipoprotein receptor [K12473]
* DAGLA (125146790): sn1-specific diacylglycerol lipase [K13806; EC 3.1.1.116]
* DAGLB (125154066): sn1-specific diacylglycerol lipase [K13806; EC 3.1.1.116]
* SCARB1 (125148720): scavenger receptor class B member 1 isoform X1 [K13885]
* ORAI1 (125149700): calcium release-activated calcium channel protein 1 [K16056]
* STAR (125164111): steroidogenic acute regulatory protein, mitochondrial [K16931]
* PRKCE (125162095): protein kinase C epsilon type isoform X1 [K18050; EC 2.7.11.13]
* PDE2A (125147086): cGMP-dependent 3',5'-cyclic phosphodiesterase isoform X1 [K18283; EC 3.1.4.17]
* PRKCB (125154310): protein kinase C beta type isoform X1 [K19662; EC 2.7.11.13]
* PRKCG (125153700): protein kinase C gamma type isoform X1 [K19663; EC 2.7.11.13]
